EMBL GEMs Sphingobium japonicum UT26S: Aromatic Compounds Degradation, B Ketoadipate pathway
Organism: Sphingobium japonicum UT26S
8 reactions and 8 genes.
The model file names no subsystems; reactions are grouped by the subsystem or pathway that their identifiers have in BiGG, VMH, KEGG or MetaCyc, so a group may be only a fragment of its pathway.

- O2 + Catechol => 2 H+ + Cis,cis-Muconate in the cytosol. Catechol 1,2-dioxygenase; (EC 1.13.11.1), encoded by SJA_RS11950.
- H+ + Cis,cis-Muconate <=> Mucolactone in the cytosol. Muconate cycloisomerase (EC 5.5.1.1), encoded by SJA_RS09985 or WP_013040715.1.
- Mucolactone <=> 5-Oxo-4,5-dihydrofuran-2-acetate in the cytosol. Mucolactone isomerase (EC 5.3.3.4), encoded by catC.
- H2O + 5-Oxo-4,5-dihydrofuran-2-acetate => H+ + 3-Oxoadipate in the cytosol. 3-oxoadipate enol-lactone hydrolase (EC 3.1.1.24), encoded by pcaD.
- Succinyl-CoA + 3-Oxoadipate => 3-Oxoadipyl-CoA + Succinate in the cytosol. 3-oxoadipate CoA-transferase (EC 2.8.3.6), no gene assigned.
- ATP + CoA + Ferulate => AMP + Diphosphate + Feruloyl-CoA in the cytosol. Feruloyl coenzyme A synthetase  AMP forming (EC 6.2.1.34), no gene assigned.
- H2O + Feruloyl-CoA => Acetyl-CoA + Vanillin in the cytosol. Enoyl coa hydratasealdolase (EC 4.1.2.41), encoded by SJA_RS01150.
- H+ + NADH + O2 + Vanillate => Formaldehyde + H2O + NAD+ + 3,4-Dihydroxybenzoate in the cytosol. Vanillateoxygen oxidoreductase  demethylating (EC 1.14.13.82), encoded by SJA_RS20150 and SJA_RS22965.